Organism: Flavisolibacter ginsengisoli DSM 18119. Proteins placed by automatic annotation (unreviewed entries).

Sub-pathway: L-glutamate from L-proline
Step 2 of 2: L-glutamate gamma-semialdehyde dehydrogenase (EC 1.2.1.88). Genes: SAMN02745131_02579 (A0A1M5BH00)
  L-glutamate 5-semialdehyde + NAD(+) + H2O = L-glutamate + NADH + 2 H(+) [RHEA:30235]

Pathway: L-proline degradation into L-glutamate (amino-acid degradation) in Flavisolibacter ginsengisoli DSM 18119.
